GMP biosynthesis in Candidatus Methanodesulfokora washburnensis

Class: Purine metabolism. Proteins placed by automatic annotation (unreviewed entries).

Sub-pathway: GMP from XMP (L-Gln route)
Step 1 of 1: GMP synthase (glutamine-hydrolyzing) (EC 6.3.5.2). Genes: D6D85_06510 (A0A429GNN3)
  XMP + L-glutamine + ATP + H2O = GMP + L-glutamate + AMP + diphosphate + 2 H(+) [RHEA:11680]
